AGORA2 Methanobrevibacter smithii ATCC 35061: Urea cycle
Organism: Methanobrevibacter smithii ATCC 35061
5 reactions and 4 genes.
Reactions are grouped by the subsystem they have in other AGORA2 strains.

reaction | equation | compartment | EC | gene rule | PMID
N-acetylglutamate synthase | Acetyl-CoA + L-glutamate -> N-acetyl-L-glutamate(2-) + CoA + H+ | cytoplasm | 2.3.1.1 | 420247.6.369_19_1.peg or 420247.6.369_19_1.peg | -
Acetylornithine deacetylase, reversible | N(2)-acetyl-L-ornithine + H2O <-> Acetate + Ornithine | cytoplasm | 3.5.1.14, 3.5.1.16 | 420247.6.1341.peg | -
ornithine carbamoyltransferase | Carbamoyl phosphate + Ornithine <-> L-citrulline + H+ + phosphate | cytoplasm | 2.1.3.3 | 420247.6.1202_21.peg | -
N-acetyl-g-glutamyl-phosphate reductase | 2-acetamido-5-oxopentanoate + NADP+ + phosphate <-> N-acetyl-L-gamma-glutamyl phosphate(3-) + H+ + NADPH | cytoplasm | 1.2.1.38 | 420247.6.363.peg | -
L-Glutamate 5-Semialdehyde Dehydratase (Spontaneous) | L-Glutamate 5-semialdehyde -> 1-Pyrroline-5-carboxylate + H2O + H+ | cytoplasm | - | none (spontaneous) | -